(R)-mevalonate degradation in Streptococcus criceti HS-6

Class: Metabolic intermediate metabolism. Proteins placed by automatic annotation (unreviewed entries).

Sub-pathway: (S)-3-hydroxy-3-methylglutaryl-CoA from (R)-mevalonate
Step 1 of 1: hydroxymethylglutaryl-CoA reductase (EC 1.1.1.88). Genes: STRCR_1448 (G5JNJ3)
  (R)-mevalonate + 2 NAD(+) + CoA = (3S)-3-hydroxy-3-methylglutaryl-CoA + 2 NADH + 2 H(+) [RHEA:14833]
